One subsystem of Roseitalea-porphyridii (paromita98/RECONSTRUCTION-OF-GENOME-SCALE-METABOLIC-MODEL), a genome-scale metabolic model of Roseitalea porphyridii: 25 reactions and 18 genes.

1. 2,5-dioxopentanoate:NADP+ 5-oxidoreductase, EC 1.2.1.3, 1.1.1.70
   H2O + NADP + 2,5-Dioxopentanoate <=> 2 H+ + 2-Oxoglutarate + NADPH  (cytosol)
   Genes: NZ_CP036532_1_1265319_1264015 or NZ_CP036532_1_2038252_2039673 or NZ_CP036532_1_2249264_2247795 or NZ_CP036532_1_2904994_2906442 or NZ_CP036532_1_3110084_3108684 or NZ_CP036532_1_3247791_3246301 or NZ_CP036532_1_3283739_3282312 or NZ_CP036532_1_577726_579150 or NZ_CP036532_1_674118_675515 or NZ_CP036532_1_830655_829297

2. Acetaldehyde:NAD+ oxidoreductase, EC 1.2.1.3, 1.1.1.70
   H2O + NAD + Acetaldehyde => 2 H+ + NADH + Acetate  (cytosol)
   Genes: NZ_CP036532_1_1265328_1263973 or NZ_CP036532_1_2038273_2039709 or NZ_CP036532_1_2249264_2247795 or NZ_CP036532_1_2904994_2906442 or NZ_CP036532_1_3110084_3108684 or NZ_CP036532_1_3247791_3246301 or NZ_CP036532_1_3283718_3282306 or NZ_CP036532_1_577735_579153 or NZ_CP036532_1_674118_675515

3. 3-aminopropanal:NAD+ oxidoreductase, EC 1.2.1.3, 1.1.1.70
   2 H+ + NADH + beta-Alanine <=> H2O + NAD + 3-Aminopropanal  (cytosol)
   Genes: NZ_CP036532_1_1265328_1263973 or NZ_CP036532_1_2038273_2039709 or NZ_CP036532_1_2249264_2247795 or NZ_CP036532_1_2904994_2906442 or NZ_CP036532_1_3110084_3108684 or NZ_CP036532_1_3247791_3246301 or NZ_CP036532_1_3283718_3282306 or NZ_CP036532_1_577735_579153 or NZ_CP036532_1_674118_675515

4. D-Glyceraldehyde:NAD+ oxidoreductase, EC 1.2.1.3, 1.1.1.70
   H2O + NAD + D-Glyceraldehyde => 2 H+ + NADH + Glycerate  (cytosol)
   Genes: NZ_CP036532_1_1265319_1264015 or NZ_CP036532_1_2038252_2039673 or NZ_CP036532_1_2249264_2247795 or NZ_CP036532_1_2904994_2906442 or NZ_CP036532_1_3110084_3108684 or NZ_CP036532_1_3247791_3246301 or NZ_CP036532_1_3283739_3282312 or NZ_CP036532_1_577735_579153 or NZ_CP036532_1_674118_675515

5. 4-Aminobutyraldehyde:NAD+ oxidoreductase, EC 1.2.1.3, 1.1.1.70
   H2O + NADP + 4-Aminobutanal => 2 H+ + NADPH + GABA  (cytosol)
   Genes: NZ_CP036532_1_1265319_1264015 or NZ_CP036532_1_2038252_2039673 or NZ_CP036532_1_2249264_2247795 or NZ_CP036532_1_2904994_2906442 or NZ_CP036532_1_3110084_3108684 or NZ_CP036532_1_3247791_3246301 or NZ_CP036532_1_3283739_3282312 or NZ_CP036532_1_577735_579153 or NZ_CP036532_1_674118_675515

6. Tryptamine:oxygen oxidoreductase(deaminating)(flavin-containing), EC 1.4.3.22
   H2O + O2 + Tryptamine => H2O2 + NH3 + Indoleacetaldehyde  (cytosol)

7. Indole-3-acetaldehyde:NAD+ oxidoreductase, EC 1.2.1.3, 1.1.1.70
   H2O + NAD + Indoleacetaldehyde <=> 2 H+ + NADH + Indoleacetate  (cytosol)
   Genes: NZ_CP036532_1_1265319_1264015 or NZ_CP036532_1_2038252_2039673 or NZ_CP036532_1_2249264_2247795 or NZ_CP036532_1_2904994_2906442 or NZ_CP036532_1_3110084_3108684 or NZ_CP036532_1_3247791_3246301 or NZ_CP036532_1_3283739_3282312 or NZ_CP036532_1_577735_579153 or NZ_CP036532_1_674118_675515

8. 4-aminobutanal:NAD+ 1-oxidoreductase, EC 1.2.1.3, 1.1.1.70
   H2O + NAD + 4-Aminobutanal => 2 H+ + NADH + GABA  (cytosol)
   Genes: NZ_CP036532_1_1265319_1264015 or NZ_CP036532_1_2038252_2039673 or NZ_CP036532_1_2249264_2247795 or NZ_CP036532_1_2904994_2906442 or NZ_CP036532_1_3110084_3108684 or NZ_CP036532_1_3247791_3246301 or NZ_CP036532_1_3283739_3282312 or NZ_CP036532_1_577735_579153 or NZ_CP036532_1_674118_675515

9. 4-Hydroxyphenylacetaldehyde:NAD+ oxidoreductase, EC 1.2.1.53
   H2O + NAD + 4-Hydroxyphenylacetaldehyde <=> 2 H+ + NADH + 4-Hydroxyphenylacetate  (cytosol)
   Genes: NZ_CP036532_1_1265328_1263973 or NZ_CP036532_1_2038273_2039709 or NZ_CP036532_1_2249264_2247795 or NZ_CP036532_1_577735_579153 or NZ_CP036532_1_674100_675512 or NZ_CP036532_1_830646_829294

10. 2-Propyn-1-al:NAD+ oxidoreductase, EC 1.2.1.3, 1.1.1.70
   H2O + NAD + 2-Propyn-1-al <=> 2 H+ + NADH + Propynoate  (cytosol)
   Genes: NZ_CP036532_1_1265319_1264015 or NZ_CP036532_1_2038252_2039673 or NZ_CP036532_1_2249264_2247795 or NZ_CP036532_1_2904994_2906442 or NZ_CP036532_1_3110084_3108684 or NZ_CP036532_1_3247791_3246301 or NZ_CP036532_1_3283739_3282312 or NZ_CP036532_1_577735_579153 or NZ_CP036532_1_674118_675515

11. D-Glucuronolactone:NAD+ oxidoreductase, EC 1.2.1.3, 1.1.1.70
   2 H2O + NAD + Glucurone => 3 H+ + NADH + D-Glucarate  (cytosol)
   Genes: NZ_CP036532_1_1265319_1264015 or NZ_CP036532_1_2038252_2039673 or NZ_CP036532_1_2249264_2247795 or NZ_CP036532_1_2904994_2906442 or NZ_CP036532_1_3110084_3108684 or NZ_CP036532_1_3247791_3246301 or NZ_CP036532_1_3283739_3282312 or NZ_CP036532_1_577735_579153 or NZ_CP036532_1_674118_675515

12. 4-Trimethylammoniobutanal:NAD+ 1-oxidoreductase, EC 1.2.1.47
   H2O + NAD + 4-Trimethylammoniobutanal <=> 2 H+ + NADH + gamma-butyrobetaine  (cytosol)
   Genes: NZ_CP036532_1_1265301_1263973 or NZ_CP036532_1_2038252_2039673 or NZ_CP036532_1_2249264_2247795 or NZ_CP036532_1_2904994_2906442 or NZ_CP036532_1_3110084_3108684 or NZ_CP036532_1_3247791_3246301 or NZ_CP036532_1_3283718_3282306 or NZ_CP036532_1_577735_579153 or NZ_CP036532_1_674118_675515 or NZ_CP036532_1_830646_829276

13. 3,4-Dihydroxyphenylacetaldehyde:NAD+ oxidoreductase, EC 1.2.1.3, 1.1.1.70
   H2O + NAD + Protocatechuatealdehyde <=> 2 H+ + NADH + Homoprotocatechuate  (cytosol)
   Genes: NZ_CP036532_1_1265328_1263973 or NZ_CP036532_1_2038273_2039709 or NZ_CP036532_1_2249264_2247795 or NZ_CP036532_1_2904994_2906442 or NZ_CP036532_1_3110084_3108684 or NZ_CP036532_1_3247791_3246301 or NZ_CP036532_1_3283739_3282312 or NZ_CP036532_1_577726_579150 or NZ_CP036532_1_674118_675515

14. (S)-Methylmalonate semialdehyde:NAD+ oxidoreductase, EC 1.2.1.3, 1.1.1.70
   H2O + NAD + 3-Oxo-2-methylpropanoate <=> 2 H+ + NADH + Methylmalonate  (cytosol)
   Genes: NZ_CP036532_1_1265319_1264015 or NZ_CP036532_1_2038252_2039673 or NZ_CP036532_1_2249264_2247795 or NZ_CP036532_1_2904994_2906442 or NZ_CP036532_1_3110084_3108684 or NZ_CP036532_1_3247791_3246301 or NZ_CP036532_1_3283739_3282312 or NZ_CP036532_1_577735_579153 or NZ_CP036532_1_674118_675515

15. Imidazole acetaldehyde:NAD+ oxidoreductase, EC 1.2.1.3, 1.1.1.70
   H2O + NAD + Imidazole acetaldehyde <=> 2 H+ + NADH + 4-Imidazoleacetate  (cytosol)
   Genes: NZ_CP036532_1_1265319_1264015 or NZ_CP036532_1_2038252_2039673 or NZ_CP036532_1_2249264_2247795 or NZ_CP036532_1_2904994_2906442 or NZ_CP036532_1_3110084_3108684 or NZ_CP036532_1_3247791_3246301 or NZ_CP036532_1_3283739_3282312 or NZ_CP036532_1_577735_579153 or NZ_CP036532_1_674118_675515

16. 3alpha,7alpha-Dihydroxy-5beta-cholestan-26-al:NAD+ oxidoreductase, EC 1.2.1.3, 1.1.1.70
   H2O + NAD + 3alpha,7alpha-Dihydroxy-5beta-cholestan-26-al <=> 2 H+ + NADH + 3alpha,7alpha-Dihydroxy-5beta-cholestanate  (cytosol)
   Genes: NZ_CP036532_1_1265319_1264015 or NZ_CP036532_1_2038252_2039673 or NZ_CP036532_1_2249264_2247795 or NZ_CP036532_1_2904994_2906442 or NZ_CP036532_1_3110084_3108684 or NZ_CP036532_1_3247791_3246301 or NZ_CP036532_1_3283739_3282312 or NZ_CP036532_1_577735_579153 or NZ_CP036532_1_674118_675515

17. 3,4-Dihydroxymandelaldehyde:NAD+ oxidoreductase, EC 1.2.1.3, 1.1.1.70
   H2O + NAD + 3,4-Dihydroxymandelaldehyde <=> 2 H+ + NADH + Dihydroxymandelic acid  (cytosol)
   Genes: NZ_CP036532_1_1265328_1263973 or NZ_CP036532_1_2038273_2039709 or NZ_CP036532_1_2249264_2247795 or NZ_CP036532_1_2904994_2906442 or NZ_CP036532_1_3110084_3108684 or NZ_CP036532_1_3247791_3246301 or NZ_CP036532_1_3283718_3282306 or NZ_CP036532_1_577735_579153 or NZ_CP036532_1_674118_675515

18. 3-Methoxy-4-hydroxyphenylglycolaldehyde:NAD+ oxidoreductase, EC 1.2.1.3, 1.1.1.70
   H2O + NAD + 3-Methoxy-4-hydroxyphenylglycolaldehyde <=> 2 H+ + NADH + Vanillylmandelic acid  (cytosol)
   Genes: NZ_CP036532_1_1265328_1263973 or NZ_CP036532_1_2038273_2039709 or NZ_CP036532_1_2249264_2247795 or NZ_CP036532_1_2904994_2906442 or NZ_CP036532_1_3110084_3108684 or NZ_CP036532_1_3247791_3246301 or NZ_CP036532_1_3283718_3282306 or NZ_CP036532_1_577735_579153 or NZ_CP036532_1_674118_675515

19. 5-Hydroxyindoleacetaldehyde:NAD+ oxidoreductase, EC 1.2.1.3, 1.1.1.70
   H2O + NAD + 5-Hydroxyindoleacetaldehyde <=> 2 H+ + NADH + 5-Hydroxyindoleacetate  (cytosol)
   Genes: NZ_CP036532_1_1265319_1264015 or NZ_CP036532_1_2038252_2039673 or NZ_CP036532_1_2249264_2247795 or NZ_CP036532_1_2904994_2906442 or NZ_CP036532_1_3110084_3108684 or NZ_CP036532_1_3247791_3246301 or NZ_CP036532_1_3283739_3282312 or NZ_CP036532_1_577735_579153 or NZ_CP036532_1_674118_675515

20. N4-Acetylaminobutanal:NAD+ oxidoreductase, EC 1.2.1.3, 1.1.1.70
   H2O + NAD + N4-Acetylaminobutanal <=> 2 H+ + NADH + 4-Acetamidobutanoate  (cytosol)
   Genes: NZ_CP036532_1_1265319_1264015 or NZ_CP036532_1_2038252_2039673 or NZ_CP036532_1_2249264_2247795 or NZ_CP036532_1_2904994_2906442 or NZ_CP036532_1_3110084_3108684 or NZ_CP036532_1_3247791_3246301 or NZ_CP036532_1_3283739_3282312 or NZ_CP036532_1_577735_579153 or NZ_CP036532_1_674118_675515

21. Chloroacetaldehyde:NAD+ oxidoreductase, EC 1.2.1.3, 1.1.1.70
   H2O + NAD + 2-Chloroethanal <=> 2 H+ + NADH + Chloroacetic acid  (cytosol)
   Genes: NZ_CP036532_1_1265319_1264015 or NZ_CP036532_1_2038252_2039673 or NZ_CP036532_1_2249264_2247795 or NZ_CP036532_1_2904994_2906442 or NZ_CP036532_1_3110084_3108684 or NZ_CP036532_1_3247791_3246301 or NZ_CP036532_1_3283739_3282312 or NZ_CP036532_1_577735_579153 or NZ_CP036532_1_674118_675515

22. Aldehyde:NAD+ oxidoreductase, EC 1.2.1.3, 1.1.1.70
   H2O + NAD + Perillaldehyde <=> 2 H+ + NADH + Perillic acid  (cytosol)
   Genes: NZ_CP036532_1_1265319_1264015 or NZ_CP036532_1_2038252_2039673 or NZ_CP036532_1_2249264_2247795 or NZ_CP036532_1_2904994_2906442 or NZ_CP036532_1_3110084_3108684 or NZ_CP036532_1_3247791_3246301 or NZ_CP036532_1_3283739_3282312 or NZ_CP036532_1_577735_579153 or NZ_CP036532_1_674118_675515

23. 1-octanal dehydrogenase (NAD+), EC 1.2.1.3, 1.1.1.70
   H2O + NAD + octanal <=> 2 H+ + NADH + octanoate  (cytosol)
   Genes: NZ_CP036532_1_1265319_1264015 or NZ_CP036532_1_2038252_2039673 or NZ_CP036532_1_2249264_2247795 or NZ_CP036532_1_2904994_2906442 or NZ_CP036532_1_3110084_3108684 or NZ_CP036532_1_3247791_3246301 or NZ_CP036532_1_3283739_3282312 or NZ_CP036532_1_577735_579153 or NZ_CP036532_1_674118_675515

24. fatty aldehyde dehydrogenase, EC 1.2.1.3, 1.1.1.70
   H2O + NAD + 1-Octanal <=> 2 H+ + NADH + octanoate  (cytosol)
   Genes: NZ_CP036532_1_1265319_1264015 or NZ_CP036532_1_2038252_2039673 or NZ_CP036532_1_2249264_2247795 or NZ_CP036532_1_2904994_2906442 or NZ_CP036532_1_3110084_3108684 or NZ_CP036532_1_3247791_3246301 or NZ_CP036532_1_3283739_3282312 or NZ_CP036532_1_577735_579153 or NZ_CP036532_1_674118_675515

25. 3-Butyn-1-al:NAD+ oxidoreductase, EC 1.2.1.3, 1.1.1.70
   H2O + NAD + 3-Butyn-1-al <=> 2 H+ + NADH + 3-Butynoate  (cytosol)
   Genes: NZ_CP036532_1_1265319_1264015 or NZ_CP036532_1_2038252_2039673 or NZ_CP036532_1_2249264_2247795 or NZ_CP036532_1_2904994_2906442 or NZ_CP036532_1_3110084_3108684 or NZ_CP036532_1_3247791_3246301 or NZ_CP036532_1_3283739_3282312 or NZ_CP036532_1_577735_579153 or NZ_CP036532_1_674118_675515

Genes: NZ_CP036532_1_1265319_1264015, NZ_CP036532_1_2038252_2039673, NZ_CP036532_1_2249264_2247795, NZ_CP036532_1_2904994_2906442, NZ_CP036532_1_3110084_3108684, NZ_CP036532_1_3247791_3246301, NZ_CP036532_1_3283739_3282312, NZ_CP036532_1_577726_579150, NZ_CP036532_1_674118_675515, NZ_CP036532_1_830655_829297, NZ_CP036532_1_1265328_1263973, NZ_CP036532_1_2038273_2039709, NZ_CP036532_1_3283718_3282306, NZ_CP036532_1_577735_579153, NZ_CP036532_1_674100_675512, NZ_CP036532_1_830646_829294, NZ_CP036532_1_1265301_1263973, NZ_CP036532_1_830646_829276

Subsystem: aromatic biogenic amine degradation (bacteria)